MapMan bin: Multi-process regulation > phosphatidylinositol and inositol phosphate system > biosynthesis > myo-inositol-1-phosphate synthase (MIPS)
Species: Magnolia biondii
Database: MapMan bin assignment (PLAZA 5.0)
Identifier: 27.5.1.3
Parent bin: Multi-process regulation > phosphatidylinositol and inositol phosphate system > biosynthesis

Genes assigned to this bin (1):
- MBI05_g00785_MAGBIO
